Biotin biosynthesis in Sphingopyxis flava

Class: Cofactor biosynthesis. Proteins placed by automatic annotation (unreviewed entries).

Sub-pathway: 7,8-diaminononanoate from 8-amino-7-oxononanoate (SAM route)
Step 1 of 1: adenosylmethionine--8-amino-7-oxononanoate transaminase (EC 2.6.1.62). Genes: bioA (SAMN06295937_100131, A0A1T4ZQQ9)
  (8S)-8-amino-7-oxononanoate + S-adenosyl-L-methionine = S-adenosyl-4-methylsulfanyl-2-oxobutanoate + (7R,8S)-7,8-diammoniononanoate [RHEA:16861]

Sub-pathway: biotin from 7,8-diaminononanoate
Step 1 of 2: dethiobiotin synthase (EC 6.3.3.3). Genes: bioD (SAMN06295937_100130, A0A1T4ZQZ0)
  (7R,8S)-7,8-diammoniononanoate + CO2 + ATP = (4R,5S)-dethiobiotin + ADP + phosphate + 3 H(+) [RHEA:15805]
  (7R,8S)-8-amino-7-(carboxyamino)nonanoate + ATP = (4R,5S)-dethiobiotin + ADP + phosphate + H(+) [RHEA:63684]
Step 2 of 2: biotin synthase (EC 2.8.1.6). Genes: bioB (SAMN06295937_100944, A0A1T5C8U7)
  (4R,5S)-dethiobiotin + (sulfur carrier)-SH + 2 reduced [2Fe-2S]-[ferredoxin] + 2 S-adenosyl-L-methionine = (sulfur carrier)-H + biotin + 2 5'-deoxyadenosine + 2 L-methionine + 2 oxidized [2Fe-2S]-[ferredoxin] [RHEA:22060]
